# RNA biosynthesis > RNA polymerase II-dependent transcription > RNA polymerase-II assembly and nuclear import > nuclear import factor (GPN1/QQT2)

Organism: Fragaria vesca
Source: MapMan bin assignment (PLAZA 5.0)

Genes assigned to this bin (1):
- FvH4_4g12660

Identifier: 15.3.1.3
Parent bin: RNA biosynthesis > RNA polymerase II-dependent transcription > RNA polymerase-II assembly and nuclear import
